Organism: Burkholderia gladioli BSR3. Proteins placed by automatic annotation (unreviewed entries).

Sub-pathway: L-tryptophan from chorismate
Step 1 of 5: anthranilate synthase (EC 4.1.3.27). Genes: trpE (bgla_1g04760, F2L7G4)
  chorismate + L-glutamine = anthranilate + pyruvate + L-glutamate + H(+) [RHEA:21732]
Step 2 of 5: anthranilate phosphoribosyltransferase (EC 2.4.2.18). Genes: trpD (bgla_1g04740, F2L7G2)
  N-(5-phospho-beta-D-ribosyl)anthranilate + diphosphate = 5-phospho-alpha-D-ribose 1-diphosphate + anthranilate [RHEA:11768]
Step 3 of 5: phosphoribosylanthranilate isomerase (EC 5.3.1.24). Genes: trpF (bgla_2g18140, F2LMG8)
  N-(5-phospho-beta-D-ribosyl)anthranilate = 1-(2-carboxyphenylamino)-1-deoxy-D-ribulose 5-phosphate [RHEA:21540]
Step 4 of 5: indole-3-glycerol-phosphate synthase (EC 4.1.1.48). Genes: trpC (bgla_1g04730, F2L7G1)
  1-(2-carboxyphenylamino)-1-deoxy-D-ribulose 5-phosphate + H(+) = (1S,2R)-1-C-(indol-3-yl)glycerol 3-phosphate + CO2 + H2O [RHEA:23476]
Step 5 of 5: tryptophan synthase (EC 4.2.1.20). Genes: trpA (bgla_2g18110, F2LMG5), trpB (bgla_2g18130, F2LMG7)
  (1S,2R)-1-C-(indol-3-yl)glycerol 3-phosphate + L-serine = D-glyceraldehyde 3-phosphate + L-tryptophan + H2O [RHEA:10532]

Pathway: L-tryptophan biosynthesis (amino-acid biosynthesis) in Burkholderia gladioli BSR3.
